L-phenylalanine degradation in Dyella monticola

Class: Amino-acid degradation. Proteins placed by automatic annotation (unreviewed entries).

Sub-pathway: acetoacetate and fumarate from L-phenylalanine
Step 1 of 6: phenylalanine 4-monooxygenase (EC 1.14.16.1). Genes: DWU98_10470 (A0A370WZQ1)
  (6R)-L-erythro-5,6,7,8-tetrahydrobiopterin + L-phenylalanine + O2 = (4aS,6R)-4a-hydroxy-L-erythro-5,6,7,8-tetrahydrobiopterin + L-tyrosine [RHEA:20273]
Step 4 of 6: homogentisate 1,2-dioxygenase (EC 1.13.11.5). Genes: hmgA (DWU98_06945, A0A370X3K8)
  homogentisate + O2 = 4-maleylacetoacetate + H(+) [RHEA:15449]
